# Sulfur Metabolism (Propanesulfonate) (SMP0422583)

Organism: Barnesiella intestinihominis YIT 11860
Category: Metabolite Pathway / Metabolic
Propagated by homology from SMP0000941

## Summary
The sulfur metabolism pathway starts in three possible ways. The first is the uptake of sulfate through an active transport reaction via a sulfate transport system containing an ATP-binding protein which hydrolyses ATP. Sulfate is converted by the sulfate adenylyltransferase enzymatic complex to adenosine phosphosulfate through the addition of adenine from a molecule of ATP, along with one phosphate group. Adenosine phosphosulfate is further converted to phoaphoadenosine phosphosulfate through an ATP hydrolysis and dehydrogenation reaction by the adenylyl-sulfate kinase. Phoaphoadenosine phosphosulfate is finally dehydrogenated and converted to sulfite by phosphoadenosine phosphosulfate reductase. This reaction requires magnesium, and adenosine 3',5'-diphosphate is the bi-product. A thioredoxin is also oxidized. Sulfite can also be produced from the dehydrogenation of cyanide along with the conversion of thiosulfate to thiocyanate by the thiosulfate sulfurtransferase enzymatic complex. Sulfite next undergoes a series of reactions that lead to the production of pyruvic acid, which is a precursor for pathways such as gluconeogenesis. The first reaction in this series is the conversion of sulfite to hydrogen sulfide through hygrogenation and the deoxygenation of sulfite to form a water molecule. The reaction is catalyzed by the sulfite reductase [NADPH] flavoprotein alpha and beta components. Siroheme, 4Fe-4S, flavin mononucleotide, and FAD function as cofactors or prosthetic groups. Hydrogen sulfide next undergoes dehydrogenation in a reversible reaction to form L-Cysteine and acetic acid, via the cysteine synthase complex and the coenzyme pyridoxal 5'-phosphate. L-Cysteine is dehydrogenated and converted to 2-aminoacrylic acid (a bronsted acid) and hydrogen sulfide(which may be reused) by a larger enzymatic complex composed of cysteine synthase A/B, protein malY, cystathionine-β-lyase, and tryptophanase, along with the coenzyme pyridoxal 5'-phosphate. 2-aminoacrylic acid isomerizes to 2-iminopropanoate, which along with a water molecule and a hydrogen ion is lastly converted to pyruvic acid and ammonium in a spontaneous fashion. The second possible initial starting point for sulfur metabolism is the import of taurine(an alternate sulfur source) into the cytoplasm via the taurine ABC transporter complex. Taurine, oxoglutaric acid, and oxygen are converted to sulfite by the alpha-ketoglutarate-dependent taurine dioxygenase. Carbon dioxide, succinic acid, and aminoacetaldehyde are bi-products of this reaction. Sulfite next enters pyruvic acid synthesis as already described. The third variant of sulfur metabolism starts with the import of an alkyl sulfate, in this case 1-butanesulfonate, into the cytoplasm via an aliphatic sulfonate ABC transporter complex which hydrolyses ATP. 1-butanesulfonate is dehydrogenated and along with oxygen is converted to sulfite and betaine aldehyde by the FMNH2-dependent alkanesulfonate monooxygenase enzyme. Water and flavin mononucleotide(which is used in a subsequent reaction as a prosthetic group) are also produced. Sulfite is next converted to pyruvic acid by the process already described.

## Reactions among these elements
1. 2-Aminoacrylic acid => 2-iminopropanoate
2. 2-iminopropanoate + Water + Hydrogen Ion => Ammonium + Pyruvic acid
3. O-Acetylserine + Hydrogen sulfide => Hydrogen Ion + Acetic acid + L-Cysteine; enzyme: cysteine synthase
4. O-Acetylserine => Hydrogen Ion + Acetic acid + L-Cysteine; enzyme: cysteine synthase

## Compounds and other labels in the diagram
2-Aminoacrylic acid; 2-iminopropanoate; 3-(N-morpholino)propanesulfonate; ABC Transporter; Acetic acid; Acetylhomoserine; Adenosine 3',5'-diphosphate; Adenosine phosphosulfate; Aminoacetaldehyde; Ammonium; Cyanide; Electron; Flavin Mononucleotide; FMNH2; Hydrogen sulfide; L-Cysteine; Magnesium; NADP; NADPH; O-Acetylserine; oxidized thioredoxin ; Oxoglutaric acid; Phosphoadenosine phosphosulfate; Protein; Pyridoxal 5'-phosphate; Pyruvic acid; reduced thioredoxin; Succinic acid; Sulfate; Sulfite; Taurine; Thiocyanate; Thiosulfate; Betaine aldehyde